A KEGG organism pathway
Organism: Gavia stellata (red-throated loon) (Eukaryotes > Animals > Birds > other Neoaves)
Derived from the reference map by orthology, which does not show that the pathway is active here.
Only part of this genome's gene assignments is listed here.

[Genes]
MRPL1 (104252365): large subunit ribosomal protein L1 [K02863]
MRPL10 (104250640): large subunit ribosomal protein L10 [K02864]
RPL10A (104262011): large subunit ribosomal protein L10Ae [K02865]
RPL11 (104258168): large subunit ribosomal protein L11e [K02868]
RPL12 (104261402): large subunit ribosomal protein L12e [K02870]
RPL13 (104258186): large subunit ribosomal protein L13e [K02873]
MRPL14 (104257567): large subunit ribosomal protein L14 [K02874]
RPL14 (104251316): large subunit ribosomal protein L14e [K02875]
MRPL15 (104251648): large subunit ribosomal protein L15 [K02876]
RPL15 (104250811): large subunit ribosomal protein L15e [K02877]
MRPL17 (104251769): large subunit ribosomal protein L17 [K02879]
RPL17 (104251684): large subunit ribosomal protein L17e [K02880]
MRPL18 (104252767): large subunit ribosomal protein L18 [K02881]
RPL18A (104251937): large subunit ribosomal protein L18Ae [K02882]
RPL19 (104250537): large subunit ribosomal protein L19e [K02885]
MRPL20 (104263561): large subunit ribosomal protein L20 [K02887]
MRPL21 (104255786): large subunit ribosomal protein L21 [K02888]
RPL21 (104252093): large subunit ribosomal protein L21e [K02889]
MRPL22 (104261180): large subunit ribosomal protein L22 [K02890]
RPL22L1 (104252374): large subunit ribosomal protein L22e [K02891]
RPL22 (104255695): large subunit ribosomal protein L22e [K02891]
MRPL23 (104254002): large subunit ribosomal protein L23 [K02892]
RPL23A (104254979): large subunit ribosomal protein L23Ae [K02893]
RPL23 (104256166): large subunit ribosomal protein L23e [K02894]
RPL24 (104251781): large subunit ribosomal protein L24e [K02896]
RSL24D1 (104252111): large subunit ribosomal protein L24e [K02896]
RPL26L1 (104251765): large subunit ribosomal protein L26e [K02898]
MRPL27 (104257511): large subunit ribosomal protein L27 [K02899]
RPL27A (104261785): large subunit ribosomal protein L27Ae [K02900]
RPL27 (104252209): large subunit ribosomal protein L27e [K02901]
MRPL3 (104261492): large subunit ribosomal protein L3 [K02906]
MRPL30 (104250422): large subunit ribosomal protein L30 [K02907]
RPL30 (104258408): large subunit ribosomal protein L30e [K02908]
RPL31 (104252360): large subunit ribosomal protein L31e [K02910]
MRPL32 (104253624): large subunit ribosomal protein L32 [K02911]
RPL32 (104252775): large subunit ribosomal protein L32e [K02912]
MRPL33 (104254131): large subunit ribosomal protein L33 [K02913]
MRPL34 (104256733): large subunit ribosomal protein L34 [K02914]
RPL34 (104252600): large subunit ribosomal protein L34e [K02915]
RPL35A (104252734): large subunit ribosomal protein L35Ae [K02917]
RPL35 (104262105): large subunit ribosomal protein L35e [K02918]
RPL36 (104262743): large subunit ribosomal protein L36e [K02920]
RPL37A (104255042): large subunit ribosomal protein L37Ae [K02921]
RPL37 (104252059): large subunit ribosomal protein L37e [K02922]
RPL3L (104254966): large subunit ribosomal protein L3e [K02925]
RPL3 (104259846): large subunit ribosomal protein L3e [K02925]
UBB (104252960): ubiquitin-large subunit ribosomal protein L40e [K02927]
RPL36A (104259942): large subunit ribosomal protein L44e [K02929]
RPL5 (104263489): large subunit ribosomal protein L5e [K02932]
RPL6 (104259620): large subunit ribosomal protein L6e [K02934]
RPL7A (104251542): large subunit ribosomal protein L7Ae [K02936]
RPL7 (104252063): large subunit ribosomal protein L7e [K02937]
RPL8 (104260072): large subunit ribosomal protein L8e [K02938]
RPL9 (104252277): large subunit ribosomal protein L9e [K02940]
RPLP0 (104255141): large subunit ribosomal protein LP0 [K02941]
RPLP2 (104264331): large subunit ribosomal protein LP2 [K02943]
RPS10 (104252994): small subunit ribosomal protein S10e [K02947]
MRPS11 (104261440): small subunit ribosomal protein S11 [K02948]
RPS11 (104262119): small subunit ribosomal protein S11e [K02949]
RPS12 (104264983): small subunit ribosomal protein S12e [K02951]
RPS13 (104261042): small subunit ribosomal protein S13e [K02953]
RPS14 (104262089): small subunit ribosomal protein S14e [K02955]
MRPS15 (104253666): small subunit ribosomal protein S15 [K02956]
104256466: small subunit ribosomal protein S15Ae [K02957]
RPS15A (104262811): small subunit ribosomal protein S15Ae [K02957]
RPS15 (104252752): small subunit ribosomal protein S15e [K02958]
RPS16 (104251463): small subunit ribosomal protein S16e [K02960]
MRPS17 (104253098): small subunit ribosomal protein S17 [K02961]
RPS17 (104257418): small subunit ribosomal protein S17e [K02962]
MRPS18C (104251812): small subunit ribosomal protein S18 [K02963]
MRPS18A (104254849): small subunit ribosomal protein S18 [K02963]
MRPS2 (104260026): small subunit ribosomal protein S2 [K02967]
RPS20 (104250367): small subunit ribosomal protein S20e [K02969]
RPS21 (104258817): small subunit ribosomal protein S21e [K02971]
RPS23 (104253629): small subunit ribosomal protein S23e [K02973]
104260220: small subunit ribosomal protein S23e [K02973]
RPS24 (104252937): small subunit ribosomal protein S24e [K02974]
RPS26 (104262110): small subunit ribosomal protein S26e [K02976]
RPS27A (104251043): ubiquitin-40S ribosomal protein S27a [K02977]
104253280: small subunit ribosomal protein S27e [K02978]
RPS29 (104262299): small subunit ribosomal protein S29e [K02980]
RPS2 (104261921): small subunit ribosomal protein S2e [K02981]
RPS3 (104264440): small subunit ribosomal protein S3e [K02985]
RPS4X (104250716): small subunit ribosomal protein S4e [K02987]
MRPS5 (104256571): small subunit ribosomal protein S5 [K02988]
MRPS6 (104261673): small subunit ribosomal protein S6 [K02990]
RPS6 (104264523): small subunit ribosomal protein S6e [K02991]
MRPS7 (104262726): small subunit ribosomal protein S7 [K02992]
RPS7 (104258352): small subunit ribosomal protein S7e [K02993]
RPS8 (104259416): small subunit ribosomal protein S8e [K02995]
MRPS9 (104259122): small subunit ribosomal protein S9 [K02996]
RPSA (104251398): small subunit ribosomal protein SAe [K02998]
RACK1 (104253550): LOW QUALITY PROTEIN: guanine nucleotide-binding protein subunit beta-2-like 1 [K14753]
MRPL58 (104261488): peptidyl-tRNA hydrolase ICT1 (large subunit ribosomal protein L58) [K15033; EC 3.1.1.29]
AURKAIP1 (104259364): aurora kinase A-interacting protein [K16830]
MRPS22 (104251293): small subunit ribosomal protein S22 [K17401]
MRPS23 (104259357): small subunit ribosomal protein S23 [K17402]
MRPS25 (104251847): small subunit ribosomal protein S25 [K17404]
MRPS27 (104257881): small subunit ribosomal protein S27 [K17406]
DAP3 (104251817): small subunit ribosomal protein S29 [K17408]
MRPS30 (104251566): small subunit ribosomal protein S30 [K17409]
MRPS31 (104253043): small subunit ribosomal protein S31 [K17410]
MRPS33 (104260000): small subunit ribosomal protein S33 [K17411]
MRPS35 (104252032): small subunit ribosomal protein S35 [K17413]
KGD4 (104252959): small subunit ribosomal protein S36 [K17414]
MRPL37 (104258087): large subunit ribosomal protein L37 [K17418]
MRPL38 (104258636): large subunit ribosomal protein L38 [K17419]
MRPL39 (104253796): large subunit ribosomal protein L39 [K17420]
MRPL41 (104264919): large subunit ribosomal protein L41 [K17422]
MRPL42 (104254622): large subunit ribosomal protein L42 [K17423]
MRPL44 (104257236): large subunit ribosomal protein L44 [K17425; EC 3.1.26.-]
MRPL46 (104261933): large subunit ribosomal protein L46 [K17427]
MRPL47 (104252257): large subunit ribosomal protein L47 [K17428]
104256353: large subunit ribosomal protein L48 [K17429]
MRPL50 (104263234): large subunit ribosomal protein L50 [K17431]
MRPL54 (104251519): large subunit ribosomal protein L54 [K17435]
PTCD3 (104264214): pentatricopeptide repeat domain-containing protein 3 (small subunit ribosomal protein S39) [K17659]
KEG18_r02 (64986901): mitochondrial 12S ribosomal RNA [K26191]
KEG18_r01 (64986903): mitochondrial 16S ribosomal RNA [K26192]

This pathway is Ribosome - Gavia stellata (red-throated loon).
KEGG pathway gste03010
Class: Genetic Information Processing > Translation
